# Coenzyme metabolism > tetrahydrofolate metabolism

Organism: Quercus lobata
Source: MapMan bin assignment (PLAZA 5.0)

Coenzyme metabolism > tetrahydrofolate metabolism > p-aminobenzoate biosynthesis (4):
- QL08p023820
- EMB1997 (para-aminobenzoate (PABA) synthase family protein)
- LOC115979476 (D-amino-acid transaminase, chloroplastic-like)
- ADCL (D-aminoacid aminotransferase-like PLP-dependent enzymes superfamily protein)

Coenzyme metabolism > tetrahydrofolate metabolism > pterin biosynthesis (7):
- LOC115982297 (geranyl diphosphate phosphohydrolase-like)
- LOC115976736 (dihydroneopterin aldolase 2-like)
- LOC115960591 (GTP cyclohydrolase I)
- LOC115962697 (dihydroneopterin aldolase 2-like)
- LOC115953550 (dihydroneopterin aldolase 1-like)
- QL03p036408
- LOC115981661 (geranyl diphosphate phosphohydrolase-like)

Coenzyme metabolism > tetrahydrofolate metabolism > bifunctional dihydropterin diphosphokinase and dihydropteroate synthase (3):
LOC115977225, QL03p073750, QL06p011620

Coenzyme metabolism > tetrahydrofolate metabolism > dihydrofolate synthetase (1):
GLA1

Coenzyme metabolism > tetrahydrofolate metabolism > dihydrofolate reductase (3):
QL02p009412, QL11p044277, QL02p009415

Coenzyme metabolism > tetrahydrofolate metabolism > folyl-polyglutamate synthetase (3):
- DFC (DHFS-FPGS homolog C)
- LOC115957818 (folylpolyglutamate synthase-like)
- LOC115958174 (folylpolyglutamate synthase-like)

Coenzyme metabolism > tetrahydrofolate metabolism > tetrahydrofolate (THF) interconversions (14):
- LOC115953997 (bifunctional protein FolD 2-like)
- LOC115958034 (bifunctional protein FolD 4, chloroplastic-like)
- LOC115962471 (5-formyltetrahydrofolate cyclo-ligase, mitochondrial-like)
- LOC115963670 (methylenetetrahydrofolate reductase 2-like)
- LOC115975534 (5-formyltetrahydrofolate cyclo-ligase-like protein COG0212)
- LOC115977876 (5-formyltetrahydrofolate cyclo-ligase-like protein COG0212)
- LOC115978672 (5-formyltetrahydrofolate cyclo-ligase, mitochondrial-like)
- LOC115978674 (5-formyltetrahydrofolate cyclo-ligase, mitochondrial-like)
- LOC115994675 (bifunctional protein FolD 1, mitochondrial-like)
- QL06p003664
- QL07p030218
- QL12p027065
- QL12p027075
- THFS (10-formyltetrahydrofolate synthetase)

Coenzyme metabolism > tetrahydrofolate metabolism > gamma-glutamyl hydrolase (GGH) (2):
- QL08p022953
- QL08p022923

Coenzyme metabolism > tetrahydrofolate metabolism > tetrahydrofolate deformylase (PURU) (1):
- LOC115972643 (formyltetrahydrofolate deformylase)

Identifier: 7.5
Parent bin: Coenzyme metabolism
Child terms with annotated genes: Coenzyme metabolism > tetrahydrofolate metabolism > p-aminobenzoate biosynthesis (4); Coenzyme metabolism > tetrahydrofolate metabolism > pterin biosynthesis (7); Coenzyme metabolism > tetrahydrofolate metabolism > bifunctional dihydropterin diphosphokinase and dihydropteroate synthase (3); Coenzyme metabolism > tetrahydrofolate metabolism > dihydrofolate synthetase (1); Coenzyme metabolism > tetrahydrofolate metabolism > dihydrofolate reductase (3); Coenzyme metabolism > tetrahydrofolate metabolism > folyl-polyglutamate synthetase (3); Coenzyme metabolism > tetrahydrofolate metabolism > tetrahydrofolate (THF) interconversions (14); Coenzyme metabolism > tetrahydrofolate metabolism > gamma-glutamyl hydrolase (GGH) (2); Coenzyme metabolism > tetrahydrofolate metabolism > tetrahydrofolate deformylase (PURU) (1)
